# Protein translocation > chloroplast > thylakoid membrane SRP insertion system > SRP43-SRP54 transit complex > component cpSRP43

Organism: Malus domestica
Source: MapMan bin assignment (PLAZA 5.0)

Genes assigned to this bin (1):
- MD05G1128900

Identifier: 23.1.7.3.1
Parent bin: Protein translocation > chloroplast > thylakoid membrane SRP insertion system > SRP43-SRP54 transit complex
